Pathway: Sulfoquinovose metabolism - Salinirubellus salinus
KEGG pathway ssai00566
Organism: Salinirubellus salinus (Prokaryotes > Archaea > Methanobacteriota > Salinirubellus)
Derived from the reference map by orthology, which does not show that the pathway is active here.

[Reactions]
- UDP-glucose => UDP-6-sulfoquinovose. UDP-glucose + Sulfite <=> UDP-6-sulfoquinovose + H2O (R05775, EC 3.13.1.1). Catalysed by UDP-sulfoquinovose synthase: N0B31_11245.
- (2R)-3-Sulfolactate <=> 3-Sulfopyruvate. (2R)-3-Sulfolactate + NAD+ <=> 3-Sulfopyruvate + NADH + H+ (R07136, EC 1.1.1.37). Catalysed by malate dehydrogenase: mdh (N0B31_15645).
